CMP-3-deoxy-D-manno-octulosonate biosynthesis in Dialister succinatiphilus YIT 11850

Class: Nucleotide-sugar biosynthesis. Proteins placed by automatic annotation (unreviewed entries).

Sub-pathway: CMP-3-deoxy-D-manno-octulosonate from 3-deoxy-D-manno-octulosonate and CTP
Step 1 of 1: 3-deoxy-manno-octulosonate cytidylyltransferase (EC 2.7.7.38). Genes: kdsB (HMPREF9453_01959, H1D2X1)
  3-deoxy-alpha-D-manno-oct-2-ulosonate + CTP = CMP-3-deoxy-beta-D-manno-octulosonate + diphosphate [RHEA:23448]
